# Protein biosynthesis > organelle machinery > plastidial ribosome > large ribosomal subunit proteome > component psRPL4

Organism: Elaeis guineensis
Source: MapMan bin assignment (PLAZA 5.0)

Genes assigned to this bin (1):
- p5.00_sc01038_p0001

Identifier: 17.7.2.1.4
Parent bin: Protein biosynthesis > organelle machinery > plastidial ribosome > large ribosomal subunit proteome
